EMBL GEMs endosymbiont of Ridgeia piscesae: Threonine and Lysine Metabolism
Organism: endosymbiont of Ridgeia piscesae
10 reactions and 13 genes.
The model file names no subsystems; reactions are grouped by the subsystem or pathway that their identifiers have in BiGG, VMH, KEGG or MetaCyc, so a group may be only a fragment of its pathway.

- L-Aspartate 4-semialdehyde + NADP+ + Phosphate <=> 4-Phospho-L-aspartate + H+ + NADPH in the cytosol. Aspartate-semialdehyde dehydrogenase (EC 1.2.1.11), encoded by WP_057955572.1 or WP_082626761.1.
- L-Aspartate + ATP <=> 4-Phospho-L-aspartate + ADP in the cytosol. Aspartate kinase (EC 2.7.2.4), encoded by WP_057956263.1.
- L-Aspartate 4-semialdehyde + Pyruvate => 2,3-Dihydrodipicolinate + H+ + 2 H2O in the cytosol. Dihydrodipicolinate synthase, encoded by WP_057955328.1.
- 2,3-Dihydrodipicolinate + H+ + NADPH => NADP+ + 2,3,4,5-Tetrahydrodipicolinate in the cytosol. Dihydrodipicolinate reductase (NADPH) (EC 1.3.1.26), encoded by WP_057955896.1.
- H2O + Succinyl-CoA + 2,3,4,5-Tetrahydrodipicolinate => CoA + N-Succinyl-2-L-amino-6-oxoheptanedioate in the cytosol. Tetrahydrodipicolinate succinylase (EC 2.3.1.117), encoded by WP_006474029.1 or WP_057957056.1.
- ATP + L-Homoserine => ADP + H+ + O-Phospho-L-homoserine in the cytosol. Homoserine kinase (EC 2.7.1.39), encoded by WP_057955458.1.
- H2O + O-Phospho-L-homoserine => Phosphate + L-Threonine in the cytosol. Threonine synthase (EC 4.2.3.1), encoded by WP_057956712.1.
- H2O + N-Succinyl-LL-2,6-diaminoheptanedioate => LL-2,6-Diaminoheptanedioate + Succinate in the cytosol. Succinyl-diaminopimelate desuccinylase (EC 3.5.1.18), encoded by WP_057956421.1.
- LL-2,6-Diaminoheptanedioate <=> Meso-2,6-Diaminoheptanedioate in the cytosol. Diaminopimelate epimerase (EC 5.1.1.7), encoded by WP_057955685.1.
- Meso-2,6-Diaminoheptanedioate + H+ => CO2 + L-Lysine in the cytosol. Diaminopimelate decarboxylase (EC 4.1.1.20), encoded by WP_057955688.1 or WP_057957272.1.

Genes: WP_057955572.1, WP_082626761.1, WP_057956263.1, WP_057955688.1, WP_057957272.1, WP_057955685.1, WP_057955896.1, WP_057955328.1, WP_057955458.1, WP_057956421.1, WP_006474029.1, WP_057957056.1, WP_057956712.1